D-glycero-D-manno-heptose 7-phosphate biosynthesis in Azospirillum ramasamyi

Class: Carbohydrate biosynthesis. Proteins placed by automatic annotation (unreviewed entries).

Sub-pathway: D-glycero-alpha-D-manno-heptose 7-phosphate and D-glycero-beta-D-manno-heptose 7-phosphate from sedoheptulose 7-phosphate
Step 1 of 1: D-sedoheptulose-7-phosphate isomerase (EC 5.3.1.28). Genes: gmhA (DM194_26605, A0A2U9SGK4)
  2 D-sedoheptulose 7-phosphate = D-glycero-alpha-D-manno-heptose 7-phosphate + D-glycero-beta-D-manno-heptose 7-phosphate [RHEA:27489]
